# PGSC0003DMG400018472 targets

Organism: Solanum tuberosum
Source: PlantRegMap
Method: promoter motif matches that lie in conserved elements or pass the FunTFBS conservation filter

Targets with a functional binding site (FunTFBS) (9):
PGSC0003DMG400009912, PGSC0003DMG400003768, PGSC0003DMG400003253, PGSC0003DMG400016482, PGSC0003DMG400013007, PGSC0003DMG400012610, PGSC0003DMG400025097, PGSC0003DMG400027041, PGSC0003DMG402014659

Targets with a motif in a conserved element (39):
PGSC0003DMG400000308, PGSC0003DMG400001038, PGSC0003DMG400001746, PGSC0003DMG400002445, PGSC0003DMG400002890, PGSC0003DMG400003581, PGSC0003DMG400003809, PGSC0003DMG400004877, PGSC0003DMG400005137, PGSC0003DMG400007203, PGSC0003DMG400008932, PGSC0003DMG400009408, PGSC0003DMG400010495, PGSC0003DMG400011304, PGSC0003DMG400013869, PGSC0003DMG400014142, PGSC0003DMG400014894, PGSC0003DMG400015850, PGSC0003DMG400016291, PGSC0003DMG400016830, PGSC0003DMG400017271, PGSC0003DMG400017458, PGSC0003DMG400017960, PGSC0003DMG400021430, PGSC0003DMG400022244,
PGSC0003DMG400024665, PGSC0003DMG400025904, PGSC0003DMG400026054, PGSC0003DMG400027918, PGSC0003DMG400033688, PGSC0003DMG400035252, PGSC0003DMG401006689, PGSC0003DMG401007298, PGSC0003DMG402004568, PGSC0003DMG402013540, PGSC0003DMG402018896, PGSC0003DMG403020240, PGSC0003DMG403021159, SAP3
